Organism: Metschnikowia pulcherrima. Proteins placed by automatic annotation (unreviewed entries).

Sub-pathway: 2-hydroxy-3-oxobutyl phosphate from D-ribulose 5-phosphate
Step 1 of 1: 3,4-dihydroxy-2-butanone-4-phosphate synthase (EC 4.1.99.12). Genes: HF325_001862 (A0A8H7GXK0)
  D-ribulose 5-phosphate = (2S)-2-hydroxy-3-oxobutyl phosphate + formate + H(+) [RHEA:18457]

Sub-pathway: riboflavin from 2-hydroxy-3-oxobutyl phosphate and 5-amino-6-(D-ribitylamino)uracil
Step 1 of 2: 6,7-dimethyl-8-ribityllumazine synthase (EC 2.5.1.78). Genes: HF325_000356 (A0A8H7GW87)
  (2S)-2-hydroxy-3-oxobutyl phosphate + 5-amino-6-(D-ribitylamino)uracil = 6,7-dimethyl-8-(1-D-ribityl)lumazine + phosphate + 2 H2O + H(+) [RHEA:26152]

Pathway: riboflavin biosynthesis (cofactor biosynthesis) in Metschnikowia pulcherrima.
